One subsystem of EMBL GEMs Brevibacterium linens BS258, a genome-scale metabolic model of Brevibacterium linens BS258: 64 reactions and 1 gene.
The model file names no subsystems; reactions are grouped by the subsystem or pathway that their identifiers have in BiGG, VMH, KEGG or MetaCyc, so a group may be only a fragment of its pathway.

reaction | equation | compartment | EC | gene rule | PMID
3 hydroxyphenylacetic acid transport via diffusion extracellular to periplasm | 3 Hydroxyphenylacetic acid [extracellular space] <=> 3 Hydroxyphenylacetic acid [periplasm] | several | - | - | -
5-Dehydro-D-gluconate transport via diffusion (extracellular to periplasm) | 5-Dehydro-D-gluconate [extracellular space] <=> 5-Dehydro-D-gluconate [periplasm] | several | - | - | -
Acetoacetate transport via diffusion (extracellular to periplasm) | Acetoacetate [extracellular space] <=> Acetoacetate [periplasm] | several | - | - | -
Acetate transport via diffusion (extracellular to periplasm) | Acetate [extracellular space] <=> Acetate [periplasm] | several | - | WP_062860605.1 | -
Alpha-ketoglutarate transport via diffusion (extracellular to periplasm) | 2-Oxoglutarate [extracellular space] <=> 2-Oxoglutarate [periplasm] | several | - | - | -
Allantoin transport via diffusion (extracellular to periplasm) | Allantoin [extracellular space] <=> Allantoin [periplasm] | several | - | - | -
L-arabinose transport via diffusion (extracellular to periplasm) | L-Arabinose [extracellular space] <=> L-Arabinose [periplasm] | several | - | - | -
L-arginine transport via diffusion (extracellular to periplasm) | L-Arginine [extracellular space] <=> L-Arginine [periplasm] | several | - | - | -
Arsenite transport via diffusion (extracellular to periplasm) | Arsenite [extracellular space] <=> Arsenite [periplasm] | several | - | - | -
L-aspartate transport via diffusion (extracellular to periplasm) | L-Aspartate [extracellular space] <=> L-Aspartate [periplasm] | several | - | - | -
Butanesulfonate transport via diffusion (extracellular to periplasm) | Butanesulfonate [extracellular space] <=> Butanesulfonate [periplasm] | several | - | WP_062860605.1 | -
Butyrate transport via diffusion (extracellular to periplasm) | Butyrate (n-C4:0) [extracellular space] <=> Butyrate (n-C4:0) [periplasm] | several | - | WP_062860605.1 | -
Calcium (Ca+2) transport via diffusion (extracellular to periplasm) | Calcium [extracellular space] <=> Calcium [periplasm] | several | 3.6.3.8 | WP_062860605.1 | -
Cadmium (Cd+2) transport via diffusion (extracellular to periplasm) | Cadmium [extracellular space] <=> Cadmium [periplasm] | several | - | WP_062860605.1 | -
Choline transport via diffusion (extracellular to periplasm) | Choline [extracellular space] <=> Choline [periplasm] | several | - | - | -
Chloride (Cl-1) transport via diffusion (extracellular to periplasm) | Chloride [extracellular space] <=> Chloride [periplasm] | several | - | WP_062860605.1 | -
CO2 transport via diffusion (extracellular to periplasm) | CO2 [extracellular space] <=> CO2 [periplasm] | several | - | WP_062860605.1 | -
Cobalt (Co+2) transport via diffusion (extracellular to periplasm) | Co2+ [extracellular space] <=> Co2+ [periplasm] | several | - | WP_062860605.1 | -
Copper (Cu+2) transport via diffusion (extracellular to periplasm) | Cu2+ [extracellular space] <=> Cu2+ [periplasm] | several | - | WP_062860605.1 | -
Copper (Cu+1) transport via diffusion (extracellular to periplasm) | Cu+ [extracellular space] <=> Cu+ [periplasm] | several | - | WP_062860605.1 | -
D-Alanine transport via diffusion (extracellular to periplasm) | D-Alanine [extracellular space] <=> D-Alanine [periplasm] | several | - | - | -
Decanoate transport via diffusion (extracellular to periplasm) | Decanoate (n-C10:0) [extracellular space] <=> Decanoate (n-C10:0) [periplasm] | several | - | - | -
D-lactate transport via diffusion (extracellular to periplasm) | D-Lactate [extracellular space] <=> D-Lactate [periplasm] | several | - | - | -
Ethanol transport via diffusion (extracellular to periplasm) | Ethanol [extracellular space] <=> Ethanol [periplasm] | several | - | WP_062860605.1 | -
Iron (II) transport via diffusion (extracellular to periplasm) | Fe2+ [extracellular space] <=> Fe2+ [periplasm] | several | - | WP_062860605.1 | -
Iron (III) transport via diffusion (extracellular to periplasm) | Fe3+ [extracellular space] <=> Fe3+ [periplasm] | several | - | WP_062860605.1 | -
Formate transport via diffusion (extracellular to periplasm) | Formate [extracellular space] <=> Formate [periplasm] | several | - | WP_062860605.1 | -
D-glucuronat transport via diffusion (extracellular to periplasm) | D-Glucuronate [extracellular space] <=> D-Glucuronate [periplasm] | several | - | WP_062860605.1 | -
Glycine betaine transport via diffusion (extracellular to periplasm) | Glycine betaine [extracellular space] <=> Glycine betaine [periplasm] | several | - | - | -
Glycerol transport via diffusion (extracellular to periplasm) | Glycerol [extracellular space] <=> Glycerol [periplasm] | several | - | WP_062860605.1 | -
H2O transport via diffusion (extracellular to periplasm) | H2O [extracellular space] <=> H2O [periplasm] | several | - | WP_062860605.1 (can also be spontaneous) | -
Hydrogen transport via diffusion (extracellular to periplasm) | H2 [extracellular space] <=> H2 [periplasm] | several | - | WP_062860605.1 | -
Mercury (Hg+2) transport via diffusion (extracellular to periplasm) | Hg2+ [extracellular space] <=> Hg2+ [periplasm] | several | - | - | -
Proton transport via diffusion (extracellular to periplasm) | H+ [extracellular space] <=> H+ [periplasm] | several | - | WP_062860605.1 | -
Hypoxanthine transport via diffusion (extracellular to periplasm) | Hypoxanthine [extracellular space] <=> Hypoxanthine [periplasm] | several | - | WP_062860605.1 | -
Citrate transport via diffusion extracellular to periplasm | Isocitrate [extracellular space] <=> Isocitrate [periplasm] | several | - | - | -
L-idonate transport via diffusion (extracellular to periplasm) | L-Idonate [extracellular space] <=> L-Idonate [periplasm] | several | - | - | -
L-isoleucine transport via diffusion (extracellular to periplasm) | L-Isoleucine [extracellular space] <=> L-Isoleucine [periplasm] | several | - | WP_062860605.1 | -
Inositol transport via diffusion (extracellular to periplasm) | Myo-Inositol [extracellular space] <=> Myo-Inositol [periplasm] | several | - | - | -
Potassium transport via diffusion (extracellular to periplasm) | Potassium [extracellular space] <=> Potassium [periplasm] | several | - | WP_062860605.1 | -
L-leucine transport via diffusion (extracellular to periplasm) | L-Leucine [extracellular space] <=> L-Leucine [periplasm] | several | - | WP_062860605.1 | -
L-lactate transport via diffusion (extracellular to periplasm) | L-Lactate [extracellular space] <=> L-Lactate [periplasm] | several | - | - | -
L-lysine transport via diffusion (extracellular to periplasm) | L-Lysine [extracellular space] <=> L-Lysine [periplasm] | several | - | WP_062860605.1 | -
Methanol transport via diffusion (extracellular to periplasm) | Methanol [extracellular space] <=> Methanol [periplasm] | several | - | WP_062860605.1 | -
Magnesium (Mg+2) transport via diffusion (extracellular to periplasm) | Magnesium [extracellular space] <=> Magnesium [periplasm] | several | - | WP_062860605.1 | -
Manganese (Mn+2) transport via diffusion (extracellular to periplasm) | Mn2+ [extracellular space] <=> Mn2+ [periplasm] | several | - | WP_062860605.1 | -
Sodium transport via diffusion (extracellular to periplasm) | Sodium [extracellular space] <=> Sodium [periplasm] | several | - | WP_062860605.1 | -
Ammonia transport via diffusion (extracellular to periplasm) | Ammonium [extracellular space] <=> Ammonium [periplasm] | several | - | WP_062860605.1 (can also be spontaneous) | -
Nickel transport via diffusion (extracellular to periplasm) | Nickel [extracellular space] <=> Nickel [periplasm] | several | - | WP_062860605.1 | -
Nitrite transport via diffusion (extracellular to periplasm) | Nitrite [extracellular space] <=> Nitrite [periplasm] | several | - | WP_062860605.1 | -
Nitrate transport via diffusion (extracellular to periplasm) | Nitrate [extracellular space] <=> Nitrate [periplasm] | several | - | WP_062860605.1 | -
Octanoate transport via diffusion (extracellular to periplasm) | Octanoate (n-C8:0) [extracellular space] <=> Octanoate (n-C8:0) [periplasm] | several | - | - | -
Phosphate transport via diffusion (extracellular to periplasm) | Phosphate [extracellular space] <=> Phosphate [periplasm] | several | - | WP_062860605.1 | -
Propionate transport via diffusion | Propionate (n-C3:0) [extracellular space] <=> Propionate (n-C3:0) [periplasm] | several | - | WP_062860605.1 | -
Putrescine transport via diffusion (extracellular to periplasm) | Putrescine [extracellular space] <=> Putrescine [periplasm] | several | - | - | -
Pyruvate transport via diffusion (extracellular to periplasm) | Pyruvate [extracellular space] <=> Pyruvate [periplasm] | several | - | WP_062860605.1 | -
Ribose transport via diffusion (extracellular to periplasm) | D-Ribose [extracellular space] <=> D-Ribose [periplasm] | several | - | - | -
Shikimate transport via diffusion (extracellular to periplasm) | Shikimate [extracellular space] <=> Shikimate [periplasm] | several | - | - | -
Sulfate transport via diffusion (extracellular to periplasm) | Sulfate [extracellular space] <=> Sulfate [periplasm] | several | - | WP_062860605.1 | -
Taurine transport via diffusion (extracellular to periplasm) | Taurine [extracellular space] <=> Taurine [periplasm] | several | - | WP_062860605.1 | -
UDPglucose transport via diffusion (extracellular to periplasm) | UDPglucose [extracellular space] <=> UDPglucose [periplasm] | several | - | - | -
Uracil transport via diffusion (extracellular to periplasm) | Uracil [extracellular space] <=> Uracil [periplasm] | several | - | - | -
L-valine transport via diffusion (extracellular to periplasm) | L-Valine [extracellular space] <=> L-Valine [periplasm] | several | - | WP_062860605.1 | -
Zinc (Zn+2) transport via diffusion (extracellular to periplasm) | Zinc [extracellular space] <=> Zinc [periplasm] | several | - | WP_062860605.1 | -

Subsystem: Transport, Outer Membrane Porin